Organism: Rattus norvegicus

Ligands in cell-cell communication lists:
Clcf1: listed by ConnectomeDB2025; inferred from the human pair; PMID 10966616, 11285233
Cntf (Ciliary neurotrophic factor): listed by ConnectomeDB2025; inferred from the human pair; PMID 16051226
Ctf1 (Cardiotrophin-1): listed by ConnectomeDB2025; inferred from the human pair; PMID 11834704
Fam3c (Protein FAM3C): listed by ConnectomeDB2025; inferred from the human pair; PMID 30692635
Lif (Leukemia inhibitory factor): listed by ConnectomeDB2025; inferred from the human pair; PMID 12601009, 16051226
Osm (Oncostatin-M): listed by ConnectomeDB2025; inferred from the human pair; PMID 10854424, 10997905, 1536831, 1542794, 16051226

Receptor: Lifr
Protein name: Leukemia inhibitory factor receptor